Fatty acid biosynthesis in Streptomyces davaonensis JCM 4913

Class: Lipid metabolism. Proteins placed by automatic annotation (unreviewed entries).

Member: beta-ketoacyl-[acyl-carrier-protein] synthase III (EC 2.3.1.180). Genes: fabH2 (BN159_1868, K4QZ90), fabH3 (BN159_4613, K4R7B0), fabH1 (BN159_5966, K4RAZ7)
  malonyl-[ACP] + acetyl-CoA + H(+) = 3-oxobutanoyl-[ACP] + CO2 + CoA [RHEA:12080]
Member: 3-oxoacyl-[acyl-carrier-protein] reductase (EC 1.1.1.100). Genes: fabG3 (BN159_6717, K4R492)
  a (3R)-hydroxyacyl-[ACP] + NADP(+) = a 3-oxoacyl-[ACP] + NADPH + H(+) [RHEA:17397]
Member: beta-ketoacyl-[acyl-carrier-protein] synthase I (EC 2.3.1.41); beta-ketoacyl-[acyl-carrier-protein] synthase II (EC 2.3.1.179). Genes: fabF3 (BN159_5964, K4RAF8)
  a fatty acyl-[ACP] + malonyl-[ACP] + H(+) = a 3-oxoacyl-[ACP] + holo-[ACP] + CO2 [RHEA:22836]
  (9Z)-hexadecenoyl-[ACP] + malonyl-[ACP] + H(+) = 3-oxo-(11Z)-octadecenoyl-[ACP] + holo-[ACP] + CO2 [RHEA:55040]
Other members. Genes: acpP (BN159_5965, K4RC03), acpP (BN159_8011, K4RGP8)
